# Cell wall organisation

Organism: Sorghum bicolor
Source: MapMan bin assignment (PLAZA 5.0)

Cell wall organisation > cellulose (52):
- LOC110432834 (probable cellulose synthase A catalytic subunit 3 [UDP-forming])
- LOC110436242 (uncharacterized LOC110436242)
- LOC110437077 (uncharacterized membrane protein At1g16860-like)
- LOC8054430 (probable cellulose synthase A catalytic subunit 6 [UDP-forming])
- LOC8054752 (chitinase-like protein 1)
- LOC8055112 (glycosyltransferase-like At2g41451)
- LOC8055751 (endoglucanase 15)
- LOC8056543 (probable cellulose synthase A catalytic subunit 1 [UDP-forming])
- LOC8057104 (probable cellulose synthase A catalytic subunit 2 [UDP-forming])
- LOC8060203 (endoglucanase 12)
- LOC8060268 (cellulose synthase A catalytic subunit 9 [UDP-forming])
- LOC8060348 (endoglucanase 3)
- LOC8061520 (endoglucanase 17)
- LOC8063871 (kinesin-like protein KIN-4A)
- LOC8064358 (pistil-specific extensin-like protein)
- LOC8065506 (protein CELLULOSE SYNTHASE INTERACTIVE 1)
- LOC8066295 (COBRA-like protein 1)
- LOC8066495 (protein KINESIN LIGHT CHAIN-RELATED 1)
- LOC8066890 (cellulose synthase-like protein D2)
- LOC8069092 (probable cellulose synthase A catalytic subunit 8 [UDP-forming])
- LOC8070042 (COBRA-like protein 5)
- LOC8072238 (probable glycosyltransferase STELLO1)
- LOC8072303 (uncharacterized membrane protein At1g16860)
- LOC8072779 (protein CELLULOSE SYNTHASE INTERACTIVE 3)
- LOC8073151 (protein KINESIN LIGHT CHAIN-RELATED 2)
- LOC8074003 (uncharacterized LOC8074003)
- LOC8075579 (cellulose synthase A catalytic subunit 4 [UDP-forming])
- LOC8075751 (endoglucanase 6)
- LOC8076609 (cellulose synthase A catalytic subunit 7 [UDP-forming])
- LOC8077558 (glycosyltransferase-like At2g41451)
- LOC8077924 (uncharacterized LOC8077924)
- LOC8079018 (COBRA-like protein 1)
- LOC8079020 (COBRA-like protein 6)
- LOC8080144 (COBRA-like protein 10)
- LOC8080185 (probable cellulose synthase A catalytic subunit 5 [UDP-forming])
- LOC8080226 (endoglucanase 12)
- LOC8080345 (endoglucanase 11)
- LOC8080953 (probable cellulose synthase A catalytic subunit 1 [UDP-forming])
- LOC8081101 (COBRA-like protein 7)
- LOC8081350 (chitinase-like protein 1)
- LOC8081389 (endoglucanase 2)
- LOC8082253 (putative cellulose synthase A catalytic subunit 11 [UDP-forming])
- LOC8083333 (COBRA-like protein 7)
- LOC8083471 (cellulose synthase A catalytic subunit 5 [UDP-forming])
- LOC8084557 (endoglucanase 9)
- LOC8084974 (COBRA-like protein 7)
- LOC8085085 (probable glycosyltransferase STELLO2)
- LOC8085858 (endoglucanase 13)
- LOC8085923 (COBRA-like protein 3)
- LOC8085976 (endoglucanase 10)
- LOC8086228 (COBRA-like protein 3)
- Sobic.003G015800

Cell wall organisation > Casparian strip formation (9):
LOC8064316 LOC8065532 LOC8067939 LOC8073432 LOC8075134 LOC8076491 LOC8082703 LOC8084904 LOC8155289

Cell wall organisation > hemicellulose (166):
LOC8061105, LOC8075192, LOC8079884, LOC8084111, LOC8082615, LOC8061013, LOC8075735, LOC8077609, LOC8061497, LOC8085492, LOC8061851, LOC8084292, LOC8081732, LOC8061004, LOC8077132, LOC8077428, LOC8062350, LOC8054238, LOC8057436, LOC8067580, LOC8067579, LOC8084112, LOC8063024, LOC8070630, LOC8056044,
LOC8084039, LOC8078241, LOC8064763, LOC8079829, LOC8060141, LOC8063853, LOC8080398, LOC8061104, LOC8057882, LOC8081784, LOC8070632, LOC8086448, LOC8058929, LOC8059387, LOC8059816, LOC8057747, LOC8080016, LOC8059105, LOC8062862, LOC8083814, LOC8057008, LOC8079457, LOC8054659, LOC8055755, LOC8084147,
LOC110436385, LOC8058637, LOC8084032, LOC8065384, LOC8077824, LOC8079693, LOC8061888, LOC8075712, LOC8084109, LOC8055493, LOC8065914, LOC8084801, LOC8071760, LOC8074887, LOC8068925, LOC8084114, LOC8067986, LOC8072039, LOC8063516, LOC8081038, LOC8079257, LOC8075193, LOC8070761, LOC8066890, LOC8061351,
LOC8075197, LOC8059509, LOC8059759, LOC8076104, LOC8060282, LOC8084307, LOC8060393, LOC8071252, Sobic.010G082201, LOC8072881, LOC8073357, LOC110433937, LOC8069637, LOC8069173, LOC8059512, LOC8058370, LOC8063129, LOC8081433, LOC8065545, LOC8056186, LOC8060376, LOC110431056, LOC8084110, LOC8055488, LOC8067927,
LOC8073030, LOC8056077, LOC8075195, LOC8083479, LOC8063780, LOC8055128, LOC8084991, LOC8055489, LOC8057382, LOC8061893, LOC8072543, LOC8073046, LOC8078923, LOC8074584, LOC8079058, LOC8061353, LOC8055894, LOC8075130, LOC8081057, LOC8060223, LOC8084113, LOC8075110, LOC8080017, LOC8075196, LOC8077779,
LOC8066054, Sobic.002G019200, LOC8072217, LOC8083961, LOC8083219, Sobic.005G038100, LOC8085184, LOC8066053, LOC8085606, LOC8056729, LOC8056801, LOC8075565, LOC8067582, LOC8083994, LOC8083288, LOC8068487, LOC8059883, LOC8057657, LOC8057065, LOC8057612, LOC8083993, LOC8057786, Sobic.008G184201, LOC8064269, Sobic.006G007700,
LOC8076627, LOC8067497, LOC8062846, LOC8084015, LOC8059388, LOC8057064, LOC8073034, LOC8056947, LOC8082964, LOC8080018, LOC8054176, LOC8060417, LOC8066101, LOC8077143, LOC8067622, LOC8068819

Cell wall organisation > pectin (130):
LOC8077893, LOC8080323, LOC8078635, Sobic.K022500, LOC110435748, LOC8076274, LOC8077876, LOC8077954, LOC8075695, LOC8067598, LOC8058490, LOC8055333, LOC8063322, LOC8084560, LOC8085656, LOC8057105, LOC8057426, Sobic.001G490800, LOC8054146, LOC8076180, LOC8081203, LOC8073428, LOC8078826, LOC8054932, LOC8082139,
LOC8155716, LOC8054729, LOC8078836, LOC8083702, LOC8070217, LOC8057102, LOC8082698, LOC8077021, LOC8073509, LOC8080293, LOC8078569, LOC8083278, LOC110433075, LOC8062269, LOC8064720, LOC8054927, LOC8057428, LOC8072332, LOC8084555, LOC8068372, Sobic.008G096401, LOC8055527, LOC8056043, LOC8067528, Sobic.008G022800,
LOC8155275, LOC8071430, LOC8068989, LOC8073197, LOC8072911, LOC8078547, LOC8058760, LOC8060404, LOC8063529, LOC8068100, LOC8060366, LOC8084011, LOC8079171, LOC8059823, Sobic.004G129400, LOC8058853, LOC8068680, LOC8068765, LOC8071177, LOC110429722, LOC8078494, LOC8066953, LOC8068463, LOC8060297, LOC8056351,
LOC8057118, LOC8061717, LOC8073315, LOC8082959, LOC8059702, LOC8078174, LOC8077875, LOC8076398, LOC8063636, LOC8074476, LOC8079052, LOC8065449, LOC8063131, LOC8079626, LOC8083472, LOC8085901, LOC8077517, LOC8073869, LOC8078587, LOC8057845, LOC8079625, LOC8065029, LOC8080438, LOC110435618, LOC110433292,
LOC8073834, LOC8077707, LOC8082999, LOC8070728, LOC8074970, LOC8057157, LOC8078062, LOC8155572, LOC8078165, LOC8072457, LOC8079556, LOC8062082, LOC8059278, LOC8078091, LOC8068081, LOC8085987, LOC8071457, LOC8055006, Sobic.K022600, Sobic.003G384800, LOC8054748, LOC8074658, LOC8072414, LOC8065039, LOC8063591,
LOC8075424, LOC8071678, LOC8072282, LOC8070374, Sobic.K021600

Cell wall organisation > cell wall proteins (111):
- LOC110432381 (fasciclin-like arabinogalactan protein 7)
- LOC110433130 (hydroxyproline O-galactosyltransferase GALT6-like)
- LOC110433475 (expansin-like A2)
- LOC8055286 (non-specific lipid transfer protein GPI-anchored 2)
- LOC8055361 (fasciclin-like arabinogalactan protein 1)
- LOC8055900 (non-specific lipid transfer protein GPI-anchored 2)
- LOC8056130 (peptidyl serine alpha-galactosyltransferase)
- LOC8056136 (vacuolar protein sorting-associated protein 53 A)
- LOC8056385 (fasciclin-like arabinogalactan protein 11)
- LOC8056582 (expansin-A9)
- LOC8057359 (expansin-A7)
- LOC8057421 (expansin-like A1)
- LOC8057480 (non-specific lipid-transfer protein C6)
- LOC8057695 (expansin-A10)
- LOC8058692 (fasciclin-like arabinogalactan protein 7)
- LOC8058887 (fasciclin-like arabinogalactan protein 4)
- LOC8059076 (expansin-A24)
- LOC8059324 (expansin-A15)
- LOC8059325 (expansin-A31)
- LOC8059326 (expansin-A31)
- LOC8059327 (expansin-A31)
- LOC8059836 (protein YLS3)
- LOC8060418 (fasciclin-like arabinogalactan protein 8)
- LOC8060717 (non-specific lipid transfer protein GPI-anchored 2)
- LOC8060718 (non-specific lipid-transfer protein-like protein At2g13820)
- LOC8060725 (non-specific lipid-transfer protein 4.3)
- LOC8060727 (leucine-rich repeat extensin-like protein 4)
- LOC8060858 (classical arabinogalactan protein 2)
- LOC8061139 (hydroxyproline O-galactosyltransferase GALT6)
- LOC8061181 (non-specific lipid-transfer protein-like protein At2g13820)
- LOC8061450 (transcription repressor OFP8)
- LOC8062047 (fasciclin-like arabinogalactan protein 2)
- LOC8062233 (leucine-rich repeat extensin-like protein 6)
- LOC8062817 (leucine-rich repeat extensin-like protein 7)
- LOC8062868 (putative expansin-A30)
- LOC8062957 (non-specific lipid-transfer protein-like protein At2g13820)
- LOC8062966 (hydroxyproline O-galactosyltransferase GALT5)
- LOC8063006 (arabinosyltransferase XEG113)
- LOC8064865 (expansin-A28)
- LOC8064866 (expansin-A31)
- LOC8064867 (expansin-A31)
- LOC8064952 (leucine-rich repeat extensin-like protein 4)
- LOC8066109 (expansin-A19)
- LOC8066246 (arabinosyltransferase RRA3)
- LOC8066313 (leucine-rich repeat extensin-like protein 3)
- LOC8066440 (expansin-A5)
- LOC8066882 (expansin-A17)
- LOC8066992 (fasciclin-like arabinogalactan protein 7)
- LOC8067658 (expansin-A16)
- LOC8068568 (expansin-A6)
- LOC8069204 (expansin-A29)
- LOC8069367 (fasciclin-like arabinogalactan protein 14)
- LOC8070168 (hydroxyproline O-galactosyltransferase GALT2)
- LOC8071055 (fasciclin-like arabinogalactan protein 15)
- LOC8071204 (fasciclin-like arabinogalactan protein 2)
- LOC8071209 (fasciclin-like arabinogalactan protein 11)
- LOC8071751 (fasciclin-like arabinogalactan protein 2)
- LOC8072396 (expansin-A9)
- LOC8072549 (fasciclin-like arabinogalactan protein 4)
- LOC8072723 (leucine-rich repeat extensin-like protein 4)
- LOC8073515 (hydroxyproline O-galactosyltransferase HPGT1)
- LOC8074015 (expansin-A19)
- LOC8074018 (expansin-A19)
- LOC8074083 (hydroxyproline O-galactosyltransferase GALT2)
- LOC8074140 (expansin-A7)
- LOC8074527 (expansin-A11)
- LOC8074596 (fasciclin-like arabinogalactan protein 13)
- LOC8074807 (expansin-B16)
- LOC8075086 (hydroxyproline O-galactosyltransferase GALT6)
- LOC8075122 (fasciclin-like arabinogalactan protein 11)
- LOC8075299 (hydroxyproline O-galactosyltransferase GALT3)
- LOC8076181 (hydroxyproline O-galactosyltransferase HPGT2)
- LOC8077003 (expansin-A4)
- LOC8077027 (non-specific lipid transfer protein GPI-anchored 2)
- LOC8077278 (expansin-like A3)
- LOC8077451 (expansin-A26)
- LOC8078402 (protein YLS3)
- LOC8078771 (leucine-rich repeat extensin-like protein 3)
- LOC8078975 (arabinosyltransferase RRA3)
- LOC8080372 (expansin-A13)
- LOC8080374 (expansin-A24)
- LOC8080381 (expansin-A23)
- LOC8080383 (expansin-A23)
- LOC8080384 (expansin-A23)
- LOC8080536 (expansin-A15)
- LOC8080537 (expansin-A12)
- LOC8080759 (expansin-A21)
- LOC8080825 (fasciclin-like arabinogalactan protein 11)
- LOC8081222 (protein YLS3)
- LOC8081224 (hydroxyproline O-galactosyltransferase GALT6)
- LOC8081263 (leucine-rich repeat extensin-like protein 6)
- LOC8081269 (non-specific lipid transfer protein GPI-anchored 2)
- LOC8081312 (classical arabinogalactan protein 26)
- LOC8081678 (fasciclin-like arabinogalactan protein 14)
- LOC8081897 (non-specific lipid-transfer protein-like protein At2g13820)
- LOC8082063 (pollen-specific leucine-rich repeat extensin-like protein 3)
- LOC8082182 (leucine-rich repeat extensin-like protein 3)
- LOC8083281 (fasciclin-like arabinogalactan protein 1)
- LOC8083907 (fasciclin-like arabinogalactan protein 16)
- LOC8084403 (hydroxyproline O-galactosyltransferase GALT2)
- LOC8085403 (expansin-A2)
- LOC8085463 (expansin-A25)
- LOC8085750 (expansin-A1)
- LOC8086132 (fasciclin-like arabinogalactan protein 6)
- LOC8086431 (fasciclin-like arabinogalactan protein 15)
- LOC8155447 (fasciclin-like arabinogalactan protein 8)
- Sobic.004G120000
- Sobic.004G121700
- Sobic.006G115900
- Sobic.007G166500
- Sobic.010G118900

Cell wall organisation > cell wall hydroxycinnamic acids (3):
- LOC110433548 (aldehyde dehydrogenase family 2 member C4-like)
- LOC8065048 (aldehyde dehydrogenase family 2 member C4)
- LOC8082171 (aldehyde dehydrogenase family 2 member C4)

Cell wall organisation > lignin (52):
LOC110434683 LOC8054226 LOC8055220 LOC8055908 LOC8056422 LOC8056423 LOC8057164 LOC8057875 LOC8058891 LOC8059672 LOC8060080 LOC8060081 LOC8061767 LOC8061769 LOC8063428 LOC8063763 LOC8064478 LOC8064479 LOC8064482 LOC8064483 LOC8064485 LOC8064486 LOC8064487 LOC8064488 LOC8065856
LOC8067017 LOC8067084 LOC8067085 LOC8068196 LOC8068503 LOC8069622 LOC8070884 LOC8073988 LOC8074499 LOC8074985 LOC8075181 LOC8075889 LOC8075927 LOC8075928 LOC8076207 LOC8077042 LOC8077255 LOC8077848 LOC8079406 LOC8081510 LOC8081976 LOC8082405 LOC8084763 LOC8085825 LOC8085826
LOC8086393 Sobic.007G218500

Cell wall organisation > callose (15):
LOC8055689, LOC8055695, LOC8056267, LOC8065408, LOC8066386, LOC8072087, LOC8074973, LOC8075431, LOC8077492, LOC8077979, LOC8078316, LOC8081557, LOC8085286, LOC8085702, Sobic.001G542500

Cell wall organisation > sporopollenin (18):
- LOC8071227 (uncharacterized LOC8071227)
- LOC8081023 (PHD finger protein PERSISTENT TAPETAL CELL 1)
- LOC8065081 (ABC transporter G family member 26)
- LOC8082128 (cytochrome P450 704B1)
- LOC8082134 (fatty acyl-CoA reductase 2)
- LOC8066527 (tetraketide alpha-pyrone reductase 2)
- LOC8055885 (tetraketide alpha-pyrone reductase 1)
- LOC8058687 (transcription factor MYB80)
- LOC8077554 (4-coumarate--CoA ligase-like 9)
- LOC110431179 (ABC transporter G family member 26-like)
- LOC8083166 (uncharacterized LOC8083166)
- LOC8074081 (cytochrome P450 703A2)
- LOC8057334 (type III polyketide synthase B)
- LOC8064009 (tetraketide alpha-pyrone reductase 1)
- LOC8065082 (ABC transporter G family member 26)
- LOC8079704 (protein DEFECTIVE IN EXINE FORMATION 1)
- LOC8067132 (type III polyketide synthase A)
- Sobic.010G187201

Cell wall organisation > cutin and suberin (56):
LOC8056529 LOC8055580 LOC8060280 LOC8059378 LOC8067126 LOC8078054 LOC8057990 LOC8054814 LOC8065155 LOC8064159 LOC8075154 LOC8077615 LOC8061765 LOC8066626 LOC8077867 LOC8070055 LOC8055014 LOC8072487 LOC8064450 LOC110434523 LOC8084709 LOC8062537 LOC8074569 LOC8072127 LOC110434134
LOC8072954 LOC8073927 LOC8059265 LOC8057553 LOC8067437 LOC8064644 LOC8084204 LOC8069063 LOC8071653 LOC8059888 LOC8057991 LOC8084699 LOC8058930 LOC8064469 LOC8085924 LOC8060946 LOC8065816 LOC8062878 LOC8074469 LOC8062378 LOC8057984 LOC8072774 LOC8082867 LOC8057985 LOC8065075
LOC8060114 LOC8068659 LOC8085384 LOC8056796 LOC8058150 LOC8058441

Identifier: 21
Child terms with annotated genes: Cell wall organisation > cellulose (52); Cell wall organisation > Casparian strip formation (9); Cell wall organisation > hemicellulose (166); Cell wall organisation > pectin (130); Cell wall organisation > cell wall proteins (111); Cell wall organisation > cell wall hydroxycinnamic acids (3); Cell wall organisation > lignin (52); Cell wall organisation > callose (15); Cell wall organisation > sporopollenin (18); Cell wall organisation > cutin and suberin (56)
